L-valine degradation in Bos grunniens

Class: Amino-acid degradation. Proteins placed by automatic annotation (unreviewed entries).

Member: 3-hydroxyisobutyrate dehydrogenase (EC 1.1.1.31). Genes: HIBADH (A0A8B9W7P1)
  3-hydroxy-2-methylpropanoate + NAD(+) = 2-methyl-3-oxopropanoate + NADH + H(+) [RHEA:17681]
Member: 3-hydroxyisobutyryl-CoA hydrolase (EC 3.1.2.4). Genes: HIBCH (A0A8B9W0C7)
  3-hydroxy-2-methylpropanoyl-CoA + H2O = 3-hydroxy-2-methylpropanoate + CoA + H(+) [RHEA:20888]
